Organism: Miscanthus sinensis
Source: MapMan bin assignment (PLAZA 5.0)

Genes assigned to this bin (7):
Misin17G007400, Misin03G321600, Misin17G003100, Misin04G229400, Misin17G007500, MisinT265800, Misin04G325900

MapMan bin: External stimuli response > pathogen > defense mechanisms > pathogen polygalacturonase inhibitor (PGIP)
Identifier: 26.9.3.4
Parent bin: External stimuli response > pathogen > defense mechanisms
